Organism: Rattus norvegicus (translated from human by orthology)

Regulation collected from pathway and interaction resources:
1. E2f4 regulates transcription of [this gene product] [HTRIdb; PMID 17531812]

Target: Prss58
Identifier: Q6IE06
Protein name: Putative inactive serine protease 58